Tetrahydrofolate biosynthesis in Anaplasma centrale str. Israel

Class: Cofactor biosynthesis. Proteins placed by automatic annotation (unreviewed entries).

Sub-pathway: 7,8-dihydrofolate from 2-amino-4-hydroxy-6-hydroxymethyl-7,8-dihydropteridine diphosphate and 4-aminobenzoate
Step 1 of 2: dihydropteroate synthase (EC 2.5.1.15). Genes: folP (ACIS_00406, D1AU10)
  (7,8-dihydropterin-6-yl)methyl diphosphate + 4-aminobenzoate = 7,8-dihydropteroate + diphosphate [RHEA:19949]
Step 2 of 2: tetrahydrofolate synthase (EC 6.3.2.17); dihydrofolate synthase (EC 6.3.2.12). Genes: folC (ACIS_00621, D1AUI0)
  (6S)-5,6,7,8-tetrahydrofolyl-(gamma-L-Glu)(n) + L-glutamate + ATP = (6S)-5,6,7,8-tetrahydrofolyl-(gamma-L-Glu)(n+1) + ADP + phosphate + H(+) [RHEA:10580]
  7,8-dihydropteroate + L-glutamate + ATP = 7,8-dihydrofolate + ADP + phosphate + H(+) [RHEA:23584]
  10-formyltetrahydrofolyl-(gamma-L-Glu)(n) + L-glutamate + ATP = 10-formyltetrahydrofolyl-(gamma-L-Glu)(n+1) + ADP + phosphate + H(+) [RHEA:51904]
  (6R)-5,10-methylenetetrahydrofolyl-(gamma-L-Glu)(n) + L-glutamate + ATP = (6R)-5,10-methylenetetrahydrofolyl-(gamma-L-Glu)(n+1) + ADP + phosphate + H(+) [RHEA:51912]

Not placed at a step:
Other members. Genes: ACIS_00365 (D1ATY1)
